One subsystem of 2093856.3 (emmamglass/ProbioticsAndWomensHealth), a genome-scale metabolic model of Butyricimonas faecalis: 19 reactions and 32 genes.
The model file names no subsystems; reactions are grouped by the subsystem or pathway that their identifiers have in BiGG, VMH, KEGG or MetaCyc, so a group may be only a fragment of its pathway.
Gene identifiers with a prefix, such as buy:D8S85_07975, appear to be sequence matches in KEGG and can belong to other species.

reaction | equation | compartment | EC | gene rule | PMID
(S)-1-Pyrroline-5-Carboxylate:Nadp+ Oxidoreductase | 2 H2O + NADP + 1-Pyrroline-5-carboxylate ⇌ NADPH + L-Glutamate + H+ | cytosol | 1.5.1.12 | buy:D8S85_07975 | -
GLUDC | L-Glutamate + H+ → CO2 + GABA | cytosol | 4.1.1.15 | buy:D8S85_00075 | -
2-oxoglutarate-glutamate aminotransferase | 2-Oxoglutarate + L-Aspartate ⇌ L-Glutamate + Oxaloacetate | cytosol | 2.6.1.1 | psor:RSJ16_10950 or buy:D8S85_09290 or buy:D8S85_13340 | -
Glutamate-Ammonia Ligase | ATP + NH3 + L-Glutamate → ADP + Phosphate + L-Glutamine + H+ | cytosol | 6.3.1.2 | buy:D8S85_18125 or buy:D8S85_06885 | -
GLUN | H2O + L-Glutamine → NH3 + L-Glutamate | cytosol | 3.5.1.2, 3.5.1.38, 6.3.5.4 | bpb:bpr_I2540 or fps:FP1282 or buy:D8S85_00095 or buy:D8S85_12850 or haxi:HAALTHF_04080n or ctc:CTC_01706 or buy:D8S85_13030 or rhw:BFN03_06565 or buy:D8S85_13025 | -
GOGAT | NADP + 2 L-Glutamate ⇌ NADPH + 2-Oxoglutarate + L-Glutamine + H+ | cytosol | 1.4.1.13 | buy:D8S85_00750 | -
Glutamate Dehydrogenase 2 | H2O + NADP + L-Glutamate ⇌ NADPH + NH3 + 2-Oxoglutarate + H+ | cytosol | 1.4.1.3, 1.4.1.4 | buy:D8S85_00750 or buy:D8S85_11795 or mbj:KQ51_01037 | -
2-Oxoglutaramate amidohydrolase | 2-Oxoglutaramate + H2O ⇌ NH3 + 2-Oxoglutarate | cytosol | 3.5.1.-, 3.5.1.111, 3.5.1.3 | buy:D8S85_02745 | -
Glucosamine--Fructose-6-Phosphate Aminotransferase (Isomerizing) | L-Glutamine + D-fructose-6-phosphate ⇌ L-Glutamate + D-Glucosamine phosphate | cytosol | 2.6.1.16 | buy:D8S85_18075 | -
1-Pyrroline-5-Carboxylate Dehydrogenase | 2 H2O + NAD + 1-Pyrroline-5-carboxylate ⇌ NADH + L-Glutamate + H+ | cytosol | 1.5.1.12 | buy:D8S85_07975 | -
AS | H2O + ATP + L-Aspartate + L-Glutamine → PPi + AMP + L-Glutamate + 2 H+ + L-Asparagine | cytosol | 6.3.5.4 | buy:D8S85_14475 | -
ASNN | L-Asparagine + H2O → NH3 + L-Aspartate | cytosol | 3.5.1.1, 3.5.1.38 | buy:D8S85_11845 or buy:D8S85_02645 | -
L-ASPARTATE-OXIDASE-RXN | H2O + O2 + L-Aspartate → NH3 + H2O2 + Oxaloacetate | cytosol | 1.4.3.16, 1.4.3.2 | buy:D8S85_04705 | -
2-Oxosuccinamate amidohydrolase | 2-Oxosuccinamate + H2O ⇌ NH3 + Oxaloacetate | cytosol | 3.5.1.-, 3.5.1.3 | buy:D8S85_02745 | -
ARGSS | ATP + L-Aspartate + Citrulline → PPi + AMP + 2 H+ + L-Argininosuccinate | cytosol | 6.3.4.5 | buy:D8S85_11920 or blck:DM815_01540 | -
2-(Nomega-L-arginino)succinate arginine-lyase (fumarate-forming) | L-Argininosuccinate ⇌ Fumarate + L-Arginine | cytosol | 4.3.2.1 | buy:D8S85_11895 | -
L-Aspartate ammonia-lyase | L-Aspartate ⇌ NH3 + Fumarate | cytosol | 3.5.1.38, 4.3.1.1 | buy:D8S85_09380 or nev:NTE_00759 | -
Aspartate Racemase | L-Aspartate ⇌ D-Aspartate | cytosol | 5.1.1.13 | tli:Tlie_0020 | -
L-Alanine:NAD+ oxidoreductase (deaminating) | H2O + NAD + L-Alanine ⇌ NADH + NH3 + Pyruvate + H+ | cytosol | 1.4.1.1 | buy:D8S85_01330 | -

Genes: buy:D8S85_11895, bpb:bpr_I2540, fps:FP1282, buy:D8S85_00095, buy:D8S85_12850, haxi:HAALTHF_04080n, ctc:CTC_01706, buy:D8S85_13030, rhw:BFN03_06565, buy:D8S85_13025, buy:D8S85_04705, buy:D8S85_00075, psor:RSJ16_10950, buy:D8S85_09290, buy:D8S85_13340, buy:D8S85_11845, buy:D8S85_02645, buy:D8S85_11920, blck:DM815_01540, buy:D8S85_18125, buy:D8S85_06885, tli:Tlie_0020, buy:D8S85_00750, buy:D8S85_11795, mbj:KQ51_01037, buy:D8S85_07975, buy:D8S85_09380, nev:NTE_00759, buy:D8S85_01330, buy:D8S85_18075, buy:D8S85_14475, buy:D8S85_02745

Subsystem: Alanine, aspartate and glutamate metabolism